Organism: Penicillium roqueforti FM164. Proteins placed by automatic annotation (unreviewed entries).

Sub-pathway: acetoacetyl-CoA from succinyl-CoA
Step 1 of 1: 3-oxoacid CoA-transferase (EC 2.8.3.5). Genes: PROQFM164_S03g001643 (W6QG19), oxct1 (PROQFM164_S05g000799, W6QLV0)
  a 3-oxo acid + succinyl-CoA = a 3-oxoacyl-CoA + succinate [RHEA:24564]

Pathway: succinyl-CoA degradation (ketone metabolism) in Penicillium roqueforti FM164.
